One subsystem of EMBL GEMs Gilvimarinus agarilyticus JEA5, a genome-scale metabolic model of Gilvimarinus agarilyticus JEA5: 20 reactions and 10 genes.
The model file names no subsystems; reactions are grouped by the subsystem or pathway that their identifiers have in BiGG, VMH, KEGG or MetaCyc, so a group may be only a fragment of its pathway.

1. 3-methylbutanoic acid transport via diffusion (extracellular to periplasm)
   3-Methylbutanoic acid [extracellular space] <=> 3-Methylbutanoic acid [periplasm]
   Genes: WP_041521642.1 or WP_052480813.1

2. Arsenate transporter (extracellular to periplasm)
   Arsenate [extracellular space] <=> Arsenate [periplasm]
   Genes: WP_041521642.1 or WP_052480813.1

3. CHOLS LPAREN ex RPAREN
   Choline sulfate [extracellular space] <=> Choline sulfate [periplasm]
   Genes: WP_041524789.1

4. Fatty acid (dodecanoate) transport via facilitated irreversible diffusion (extracellular to periplasm)
   Dodecanoate (n-C12:0) [extracellular space] => Dodecanoate (n-C12:0) [periplasm]
   Genes: WP_041521573.1

5. Fe-enterobactin transport via ton system (extracellular)
   Fe-enterobactin [extracellular space] + H+ [periplasm] => H+ [cytosol] + Fe-enterobactin [periplasm]

6. Guanine transport via diffusion (extracellular to periplasm)
   Guanine [extracellular space] <=> Guanine [periplasm]
   Genes: WP_041521642.1 or WP_052480813.1

7. Hexadecanoate transport via facilitated irreversible diffusion (extracellular to periplasm)
   Hexadecanoate (n-C16:0) [extracellular space] => Hexadecanoate (n-C16:0) [periplasm]
   Genes: WP_041521573.1

8. Hexadecenoate transport via facilitated irreversible diffusion (extracellular to periplasm)
   Hexadecenoate (n-C16:1) [extracellular space] => Hexadecenoate (n-C16:1) [periplasm]
   Genes: WP_041521573.1

9. 4-hydroxyphenylacetate transport via diffusion (extracellular to periplasm)
   4-Hydroxyphenylacetate [extracellular space] <=> 4-Hydroxyphenylacetate [periplasm]
   Genes: WP_041521690.1 or WP_084591487.1

10. KDO(2)-lipid IV A transport via vector (periplasm to extracellular)
   KDO(2)-lipid IV(A) [periplasm] => KDO(2)-lipid IV(A) [extracellular space]

11. Octadecanoate transport via facilitated irreversible diffusion (extracellular to periplasm)
   Octadecanoate (n-C18:0) [extracellular space] => Octadecanoate (n-C18:0) [periplasm]
   Genes: WP_041521573.1

12. Octadecenoate (n-C18:1) transport via facilitated irreversible diffusion (extracellular to periplasm)
   Octadecenoate (n-C18:1) [extracellular space] => Octadecenoate (n-C18:1) [periplasm]
   Genes: WP_041521573.1

13. Salmochelin S4 Fe III transport via ton system extracellular
   H+ [periplasm] + Salmochelin-S4-Fe-III [extracellular space] => H+ [cytosol] + Salmochelin-S4-Fe-III [periplasm]

14. Toluene  outer membrane porin transport
   Toluene [extracellular space] <=> Toluene [periplasm]
   Genes: WP_041521642.1 or WP_052480813.1

15. Tetradecanoate transport via facilitated irreversible diffusion (extracellular to periplasm)
   Tetradecanoate (n-C14:0) [extracellular space] => Tetradecanoate (n-C14:0) [periplasm]
   Genes: WP_041521573.1

16. Tetradecenoate transport via facilitated irreversible diffusion (extracellular to periplasm)
   Tetradecenoate (n-C14:1) [extracellular space] => Tetradecenoate (n-C14:1) [periplasm]
   Genes: WP_041521573.1

17. Novobiocin transport via diffusion (extracellular to periplasm)
   Novobiocin [extracellular space] <=> Novobiocin [periplasm]
   Genes: none (spontaneous)

18. Novobiocin transport via TolC system
   H+ [periplasm] + Novobiocin [periplasm] => H+ [cytosol] + Novobiocin [extracellular space]
   Genes: (WP_041522276.1 and WP_041522330.1 and WP_041523907.1) or (WP_041522276.1 and WP_041523906.1 and WP_041523907.1)

19. Rifampin transport via diffusion (extracellular to periplasm)
   Rifampin [extracellular space] <=> Rifampin [periplasm]
   Genes: none (spontaneous)

20. Rifampin transport via TolC system
   H+ [periplasm] + Rifampin [periplasm] => H+ [cytosol] + Rifampin [extracellular space]
   Genes: (WP_041522276.1 and WP_041522330.1 and WP_041523907.1) or (WP_041522276.1 and WP_041523906.1 and WP_041523907.1)

Genes: WP_041521642.1, WP_052480813.1, WP_041524789.1, WP_041521573.1, WP_041521690.1, WP_084591487.1, WP_041522276.1, WP_041522330.1, WP_041523907.1, WP_041523906.1

Subsystem: Transport, Outer Membrane